Glycine, serine and threonine metabolism - Novipirellula sp. SH528
KEGG pathway novi00260
Organism: Novipirellula sp. SH528 (Prokaryotes > Bacteria > Planctomycetota > Novipirellula)
Projected from a reference pathway through KEGG orthologs, so not all of it need apply to this organism.
Only part of this genome's gene assignments is listed here.
Class: Metabolism > Amino acid metabolism

[Glycine cleavage system (module M00621, partly present)]
1. Glycine + Lipoylprotein => [Protein]-S8-aminomethyldihydrolipoyllysine + CO2. Reaction R03425.
2. [Protein]-S8-aminomethyldihydrolipoyllysine + Tetrahydrofolate <=> Dihydrolipoylprotein + 5,10-Methylenetetrahydrofolate + Ammonia (R04125, EC 2.1.2.10). Catalysed by glycine cleavage system T protein (aminomethyltransferase): gcvT (SH528x_006567).
3. Dihydrolipoylprotein => Lipoylprotein. Dihydrolipoylprotein + NAD+ <=> Lipoylprotein + NADH + H+ (R03815, EC 1.8.1.4). Catalysed by dihydrolipoyl dehydrogenase: lpdA (SH528x_000547), lpdA (SH528x_001321).
4. From the substrate of step 2: Glycine + Tetrahydrofolate => Ammonia + 5,10-Methylenetetrahydrofolate. Glycine + Tetrahydrofolate + NAD+ <=> 5,10-Methylenetetrahydrofolate + Ammonia + CO2 + NADH + H+ (R01221, EC 1.4.1.27). Catalysed by dihydrolipoyl dehydrogenase: lpdA; glycine cleavage system T protein (aminomethyltransferase): gcvT.

[Further reactions]
L-Serine => Pyruvate. L-Serine <=> Pyruvate + Ammonia (R00220, EC 4.3.1.19). Catalysed by threonine dehydratase: ilvA (SH528x_004591).
L-Threonine => 2-Oxobutanoate. L-Threonine <=> 2-Oxobutanoate + Ammonia (R00996, EC 4.3.1.19). Catalysed by threonine dehydratase: ilvA.
